Organism: Candidatus Weimeria bifida. Proteins placed by automatic annotation (unreviewed entries).

Sub-pathway: XMP from IMP
Step 1 of 1: IMP dehydrogenase (EC 1.1.1.205). Genes: guaB (FRC54_02445, A0A6N7IZR4)
  IMP + NAD(+) + H2O = XMP + NADH + H(+) [RHEA:11708]

Pathway: XMP biosynthesis via de novo pathway (purine metabolism) in Candidatus Weimeria bifida.
